One subsystem of EMBL GEMs Hydrogenibacillus schlegelii MA 48, a genome-scale metabolic model of Hydrogenibacillus schlegelii MA 48: 20 reactions and 23 genes.
The model file names no subsystems; reactions are grouped by the subsystem or pathway that their identifiers have in BiGG, VMH, KEGG or MetaCyc, so a group may be only a fragment of its pathway.

1. Adenylosuccinate synthase, EC 6.3.4.4
   L-Aspartate + GTP + IMP → N6-(1,2-Dicarboxyethyl)-AMP + GDP + 2 H+ + Phosphate  (cytosol)
   Genes: WP_066200896.1

2. Adenylsuccinate lyase, EC 4.3.2.2
   N6-(1,2-Dicarboxyethyl)-AMP ⇌ AMP + Fumarate  (cytosol)
   Genes: WP_066203233.1

3. Adenylosuccinate lyase, EC 4.3.2.2
   (S)-2-[5-Amino-1-(5-phospho-D-ribosyl)imidazole-4-carboxamido]succinate ⇌ 5-Amino-1-(5-Phospho-D-ribosyl)imidazole-4-carboxamide + Fumarate  (cytosol)
   Genes: WP_066203233.1

4. Phosphoribosylaminoimidazolecarboxamide formyltransferase, EC 2.1.2.3
   10-Formyltetrahydrofolate + 5-Amino-1-(5-Phospho-D-ribosyl)imidazole-4-carboxamide ⇌ 5-Formamido-1-(5-phospho-D-ribosyl)imidazole-4-carboxamide + 5,6,7,8-Tetrahydrofolate  (cytosol)
   Genes: WP_066203332.1

5. Phosphoribosylglycinamide formyltransferase, EC 2.1.2.2
   10-Formyltetrahydrofolate + N1-(5-Phospho-D-ribosyl)glycinamide ⇌ N2-Formyl-N1-(5-phospho-D-ribosyl)glycinamide + H+ + 5,6,7,8-Tetrahydrofolate  (cytosol)
   Genes: WP_082718238.1

6. Phosphoribosylformylglycinamidine synthase, EC 6.3.5.3
   ATP + N2-Formyl-N1-(5-phospho-D-ribosyl)glycinamide + L-Glutamine + H2O → ADP + 2-(Formamido)-N1-(5-phospho-D-ribosyl)acetamidine + L-Glutamate + H+ + Phosphate  (cytosol)
   Genes: WP_066200779.1 or WP_066200782.1 or WP_066203230.1

7. Phosphoribosylaminoimidazole synthase, EC 6.3.3.1
   ATP + 2-(Formamido)-N1-(5-phospho-D-ribosyl)acetamidine → ADP + 5-amino-1-(5-phospho-D-ribosyl)imidazole + 2 H+ + Phosphate  (cytosol)
   Genes: WP_082718237.1

8. Aspartate carbamoyltransferase, EC 2.1.3.2
   L-Aspartate + Carbamoyl phosphate → N-Carbamoyl-L-aspartate + H+ + Phosphate  (cytosol)
   Genes: WP_066202122.1

9. Dihydroorotase, EC 3.5.2.3
   (S)-Dihydroorotate + H2O ⇌ N-Carbamoyl-L-aspartate + H+  (cytosol)
   Genes: WP_082718466.1

10. CTP synthase (glutamine), EC 6.3.4.2
   ATP + L-Glutamine + H2O + UTP → ADP + CTP + L-Glutamate + 2 H+ + Phosphate  (cytosol)
   Genes: WP_066200887.1 or WP_066201485.1

11. Dihydoorotic acid dehydrogenase  irreversible, EC 1.3.99.11
   (S)-Dihydroorotate + O2 → Hydrogen peroxide + Orotate  (cytosol)
   Genes: WP_066202116.1 and WP_082718467.1

12. Orotate phosphoribosyltransferase, EC 2.4.2.10
   Orotidine 5'-phosphate + Diphosphate ⇌ Orotate + 5-Phospho-alpha-D-ribose 1-diphosphate  (cytosol)
   Genes: WP_066202112.1

13. Glutamine phosphoribosyldiphosphate amidotransferase, EC 2.4.2.14
   L-Glutamine + H2O + 5-Phospho-alpha-D-ribose 1-diphosphate → L-Glutamate + Diphosphate + 5-Phospho-beta-D-ribosylamine  (cytosol)
   Genes: WP_082718401.1 or WP_082718412.1

14. Phosphoribosylglycinamide synthase, EC 6.3.4.13
   ATP + Glycine + 5-Phospho-beta-D-ribosylamine ⇌ ADP + N1-(5-Phospho-D-ribosyl)glycinamide + H+ + Phosphate  (cytosol)
   Genes: WP_066203331.1

15. IMP dehydrogenase, EC 1.1.1.205
   H2O + IMP + Nicotinamide adenine dinucleotide → H+ + Nicotinamide adenine dinucleotide - reduced + Xanthosine 5'-phosphate  (cytosol)
   Genes: WP_066201347.1 or WP_066202178.1

16. GMP synthase, EC 6.3.5.2
   ATP + Ammonium + Xanthosine 5'-phosphate → AMP + GMP + 2 H+ + Diphosphate  (cytosol)
   Genes: WP_066200775.1

17. Guanylate kinase  GMPdATP, EC 2.7.4.8
   DATP + GMP ⇌ DADP + GDP  (cytosol)
   Genes: WP_066198960.1

18. GMP synthase, EC 6.3.5.2
   ATP + L-Glutamine + H2O + Xanthosine 5'-phosphate → AMP + L-Glutamate + GMP + 2 H+ + Diphosphate  (cytosol)
   Genes: WP_066200775.1

19. Orotidine-5'-phosphate decarboxylase, EC 4.1.1.23
   H+ + Orotidine 5'-phosphate → CO2 + UMP  (cytosol)
   Genes: WP_066202114.1

20. Phosphoribosylaminoimidazolesuccinocarboxamide synthase, EC 6.3.2.6
   5-amino-1-(5-phospho-D-ribosyl)imidazole-4-carboxylate + L-Aspartate + ATP → (S)-2-[5-Amino-1-(5-phospho-D-ribosyl)imidazole-4-carboxamido]succinate + ADP + H+ + Phosphate  (cytosol)

Genes: WP_066203233.1, WP_066200896.1, WP_066203332.1, WP_066202122.1, WP_066200887.1, WP_066201485.1, WP_066202116.1, WP_082718467.1, WP_082718466.1, WP_082718238.1, WP_066198960.1, WP_082718401.1, WP_082718412.1, WP_066200775.1, WP_066201347.1, WP_066202178.1, WP_066202114.1, WP_066202112.1, WP_066203331.1, WP_082718237.1, WP_066200779.1, WP_066200782.1, WP_066203230.1

Subsystem: Purine and Pyrimidine Biosynthesis